EMBL GEMs Microvirga vignae BR3299: Transport, Inner Membrane (part 1 of 2)
Organism: Microvirga vignae BR3299
164 reactions and 146 genes.
The model file names no subsystems; reactions are grouped by the subsystem or pathway that their identifiers have in BiGG, VMH, KEGG or MetaCyc, so a group may be only a fragment of its pathway.

- 1,2-Diacyl-sn-glycerol (ditetradec-7-enoyl, n-C14:1) [periplasm] => 1,2-Diacyl-sn-glycerol (ditetradec-7-enoyl, n-C14:1) [cytosol]. 1,2 diacylglycerol transport via flipping (periplasm to cytoplasm, n-C14:1), no gene assigned.
- 1,2-Diacyl-sn-glycerol (dihexadec-9-enoyl, n-C16:1) [periplasm] => 1,2-Diacyl-sn-glycerol (dihexadec-9-enoyl, n-C16:1) [cytosol]. 1,2 diacylglycerol transport via flipping (periplasm to cytoplasm, n-C16:1), no gene assigned.
- 2-Acyl-sn-glycero-3-phosphoethanolamine (n-C12:0) [periplasm] => 2-Acyl-sn-glycero-3-phosphoethanolamine (n-C12:0) [cytosol]. 2-Acyl-sn-glycero-3-phosphoethanolamine (n-C12:0) transporter via facilitated diffusion (periplasm), no gene assigned.
- 2-Acyl-sn-glycero-3-phosphoethanolamine (n-C14:0) [periplasm] => 2-Acyl-sn-glycero-3-phosphoethanolamine (n-C14:0) [cytosol]. 2-Acyl-sn-glycero-3-phosphoethanolamine (n-C14:0) transporter via facilitated diffusion (periplasm), no gene assigned.
- 2-Acyl-sn-glycero-3-phosphoethanolamine (n-C14:1) [periplasm] => 2-Acyl-sn-glycero-3-phosphoethanolamine (n-C14:1) [cytosol]. 2-Acyl-sn-glycero-3-phosphoethanolamine (n-C14:1) transporter via facilitated diffusion (periplasm), no gene assigned.
- 2-Acyl-sn-glycero-3-phosphoethanolamine (n-C16:1) [periplasm] => 2-Acyl-sn-glycero-3-phosphoethanolamine (n-C16:1) [cytosol]. 2-Acyl-sn-glycero-3-phosphoethanolamine (n-C16:1) transporter via facilitated diffusion (periplasm), no gene assigned.
- 2-Acyl-sn-glycero-3-phosphoethanolamine (n-C18:1) [periplasm] => 2-Acyl-sn-glycero-3-phosphoethanolamine (n-C18:1) [cytosol]. 2-Acyl-sn-glycero-3-phosphoethanolamine (n-C18:1) transporter via facilitated diffusion (periplasm), no gene assigned.
- 2-Acyl-sn-glycero-3-phosphoglycerol (n-C12:0) [periplasm] => 2-Acyl-sn-glycero-3-phosphoglycerol (n-C12:0) [cytosol]. 2-Acyl-sn-glycero-3-phosphoglycerol (n-C12:0) transporter via facilitated diffusion (periplasm), no gene assigned.
- 2-Acyl-sn-glycero-3-phosphoglycerol (n-C14:0) [periplasm] => 2-Acyl-sn-glycero-3-phosphoglycerol (n-C14:0) [cytosol]. 2-Acyl-sn-glycero-3-phosphoglycerol (n-C14:0) transporter via facilitated diffusion (periplasm), no gene assigned.
- 2-Acyl-sn-glycero-3-phosphoglycerol (n-C14:1) [periplasm] => 2-Acyl-sn-glycero-3-phosphoglycerol (n-C14:1) [cytosol]. 2-Acyl-sn-glycero-3-phosphoglycerol (n-C14:1) transporter via facilitated diffusion (periplasm), no gene assigned.
- 2-Acyl-sn-glycero-3-phosphoglycerol (n-C16:0) [periplasm] => 2-Acyl-sn-glycero-3-phosphoglycerol (n-C16:0) [cytosol]. 2-Acyl-sn-glycero-3-phosphoglycerol (n-C16:0) transporter via facilitated diffusion (periplasm), no gene assigned.
- 2-Acyl-sn-glycero-3-phosphoglycerol (n-C16:1) [periplasm] => 2-Acyl-sn-glycero-3-phosphoglycerol (n-C16:1) [cytosol]. 2-Acyl-sn-glycero-3-phosphoglycerol (n-C16:1) transporter via facilitated diffusion (periplasm), no gene assigned.
- 2-Acyl-sn-glycero-3-phosphoglycerol (n-C18:0) [periplasm] => 2-Acyl-sn-glycero-3-phosphoglycerol (n-C18:0) [cytosol]. 2-Acyl-sn-glycero-3-phosphoglycerol (n-C18:0) transporter via facilitated diffusion (periplasm), no gene assigned.
- 2-Acyl-sn-glycero-3-phosphoglycerol (n-C18:1) [periplasm] => 2-Acyl-sn-glycero-3-phosphoglycerol (n-C18:1) [cytosol]. 2-Acyl-sn-glycero-3-phosphoglycerol (n-C18:1) transporter via facilitated diffusion (periplasm), no gene assigned.
- H+ [periplasm] + 2-Dehydro-D-gluconate [periplasm] => H+ [cytosol] + 2-Dehydro-D-gluconate [cytosol]. 2DHGLCNkt tpp, no gene assigned.
- H+ [periplasm] + 4-Hydroxybenzaldehyde [periplasm] => H+ [cytosol] + 4-Hydroxybenzaldehyde [cytosol]. 4-hydroxybenzoaldehyde transport in via proton symport  (periplasm), no gene assigned.
- H+ [periplasm] + 4-Hydroxyphenylacetate [periplasm] => H+ [cytosol] + 4-Hydroxyphenylacetate [cytosol]. 4 hydroxyphenylacetate transport in via proton symport periplasm, encoded by WP_047187763.1 or WP_084731018.1.
- Acetate [periplasm] + H+ [periplasm] <=> Acetate [cytosol] + H+ [cytosol]. Acetate reversible transport via proton symport (periplasm), encoded by WP_047189980.1.
- 2-Oxoglutarate [periplasm] + H+ [periplasm] <=> 2-Oxoglutarate [cytosol] + H+ [cytosol]. 2-oxoglutarate reversible transport via symport (periplasm), encoded by WP_047188229.1 or WP_047188412.1.
- ATP [cytosol] + H2O [cytosol] + D-Alanyl-D-alanine [periplasm] => ADP [cytosol] + D-Alanyl-D-alanine [cytosol] + H+ [cytosol] + Phosphate [cytosol]. D-alanyl-D-alanine (DalaDala) transport via ABC system (periplasm), encoded by (WP_047187013.1 and WP_047187014.1 and WP_047187015.1 and WP_047187016.1 and WP_047187017.1) or (WP_047187703.1 and WP_047187704.1 and WP_047190923.1 and WP_047192634.1 and WP_084730840.1).
- Arsenite [cytosol] + Sodium [periplasm] => Sodium [cytosol] + Arsenite [periplasm]. Arsenite transporter via sodium antiport (periplasm), no gene assigned.
- H+ [periplasm] + Arsenate [periplasm] <=> Arsenate [cytosol] + H+ [cytosol]. Arsenate reversible transport via symport (periplasm), encoded by WP_047190746.1.
- ATP [cytosol] + H2O [cytosol] + L-Aspartate [periplasm] => ADP [cytosol] + L-Aspartate [cytosol] + H+ [cytosol] + Phosphate [cytosol]. L-aspartate transport via ABC system (periplasm) (EC 3.6.3.21), encoded by WP_047188453.1 and WP_047188454.1 and WP_047188455.1 and WP_047188456.1.
- L-Aspartate [periplasm] + 2 H+ [periplasm] => L-Aspartate [cytosol] + 2 H+ [cytosol]. Aspartate transport via proton symport (2 H) (periplasm), encoded by WP_047189980.1.
- L-Aspartate [periplasm] + H+ [periplasm] => L-Aspartate [cytosol] + H+ [cytosol]. L-aspartate transport in via proton symport (periplasm), encoded by WP_084730932.1.
- H+ [periplasm] + Butanol [periplasm] <=> H+ [cytosol] + Butanol [cytosol]. Butanol transport via proton symport (periplasm), no gene assigned.
- ATP [cytosol] + H2O [cytosol] + Butanesulfonate [periplasm] => ADP [cytosol] + Butanesulfonate [cytosol] + H+ [cytosol] + Phosphate [cytosol]. Butanesulfonate transport via ABC system (periplasm), encoded by (WP_047188524.1 and WP_047190511.1 and WP_084730803.1) or (WP_047191018.1 and WP_047191019.1 and WP_047191020.1).
- H+ [periplasm] + Benzoate [periplasm] => H+ [cytosol] + Benzoate [cytosol]. Benzoate transport in via proton symport (periplasm), encoded by WP_047189980.1.
- Cadmium [cytosol] + H+ [periplasm] + Potassium [periplasm] => H+ [cytosol] + Potassium [cytosol] + Cadmium [periplasm]. Cadmium (Cd+2) transport out via proton antiport (periplasm), encoded by (WP_047190146.1 and WP_047191849.1 and WP_047192259.1 and WP_084730909.1) or (WP_047191849.1 and WP_047192259.1 and WP_084730845.1 and WP_084730909.1).
- ATP [cytosol] + H2O [cytosol] + Cys-Gly [periplasm] => ADP [cytosol] + Cys-Gly [cytosol] + H+ [cytosol] + Phosphate [cytosol]. L-Cysteinylglycine (Cys-Gly) transport via ABC system (periplasm), encoded by WP_047187013.1 and WP_047187014.1 and WP_047187015.1 and WP_047187016.1 and WP_047187017.1.
- ATP [cytosol] + H2O [cytosol] + Choline [periplasm] => ADP [cytosol] + Choline [cytosol] + H+ [cytosol] + Phosphate [cytosol]. Choline transport via ABC system (periplasm), encoded by WP_047190136.1 and WP_047190137.1 and WP_047190138.1 and WP_047190139.1.
- CO2 [periplasm] <=> CO2 [cytosol]. CO2 transporter via diffusion (periplasm), spontaneous (no gene).
- Co2+ [cytosol] + H+ [periplasm] + Potassium [periplasm] => H+ [cytosol] + Potassium [cytosol] + Co2+ [periplasm]. Cobalt transport out via proton antiporter (periplasm), encoded by (WP_047190146.1 and WP_047191849.1 and WP_047192259.1 and WP_084730909.1) or (WP_047191849.1 and WP_047192259.1 and WP_084730845.1 and WP_084730909.1).
- L-Carnitine [periplasm] + H+ [periplasm] <=> L-Carnitine [cytosol] + H+ [cytosol]. L-carnitine outward transport (H+ antiport), encoded by WP_047188412.1.
- Cytidine [periplasm] + H+ [periplasm] <=> Cytidine [cytosol] + H+ [cytosol]. Cytidine transport in via proton symport (periplasm), no gene assigned.
- D-Alanine [periplasm] + H+ [periplasm] => D-Alanine [cytosol] + H+ [cytosol]. D-alanine transport in via proton symport (periplasm), no gene assigned.
- H+ [periplasm] + D Arabinose [cytosol] => H+ [cytosol] + D Arabinose [periplasm]. D-arabinose transport via proton antiport (periplasm), encoded by WP_047187833.1 or WP_052954574.1.
- H+ [periplasm] + 1-deoxy-D-xylulose [periplasm] => 1-deoxy-D-xylulose [cytosol] + H+ [cytosol]. 1-deoxy-d-xyluose transport, no gene assigned.
- ATP [cytosol] + H2O [cytosol] + Ethanesulfonate [periplasm] => ADP [cytosol] + Ethanesulfonate [cytosol] + H+ [cytosol] + Phosphate [cytosol]. Ethanesulfonate transport via ABC system (periplasm), encoded by (WP_047187310.1 and WP_047190511.1 and WP_084730803.1) or (WP_047188524.1 and WP_047190511.1 and WP_084730803.1) or (WP_047191018.1 and WP_047191019.1 and WP_047191020.1) or (WP_047192660.1 and WP_047192926.1 and WP_084731022.1).
- Ethanol [periplasm] <=> Ethanol [cytosol]. Ethanol reversible transport via diffusion (periplasm), spontaneous (no gene).
- ATP [cytosol] + CoA [cytosol] + H+ [periplasm] + 3-Methylbutanoic acid [periplasm] => AMP [cytosol] + H+ [cytosol] + Diphosphate [cytosol] + Isovaleryl-CoA [cytosol]. Fatty-acid--CoA ligase (isovalerate transport via vectoral Co-A coupling), no gene assigned.
- GTP [cytosol] + H2O [cytosol] + Fe3+ [periplasm] => Fe3+ [cytosol] + GDP [cytosol] + H+ [cytosol] + Phosphate [cytosol]. Iron (III) transport via ABC system (GTP) (periplasm), encoded by WP_047191302.1.
- ATP [cytosol] + Enterochelin [cytosol] + H2O [cytosol] => ADP [cytosol] + H+ [cytosol] + Phosphate [cytosol] + Enterochelin [periplasm]. Enterochelin transport2 via ABC system periplasm, encoded by WP_047187863.1.
- Fructoselysine [periplasm] + H+ [periplasm] => Fructoselysine [cytosol] + H+ [cytosol]. Fructoselysine transport via proton symport (periplasm), no gene assigned.
- Fumarate [periplasm] + 2 H+ [periplasm] => Fumarate [cytosol] + 2 H+ [cytosol]. Fumarate transport via proton symport (2 H) (periplasm), encoded by WP_047189980.1.
- ATP [cytosol] + H2O [cytosol] + Sn-Glycero-3-phosphocholine [periplasm] => ADP [cytosol] + Sn-Glycero-3-phosphocholine [cytosol] + H+ [cytosol] + Phosphate [cytosol]. Sn-glycerol-3-phosphocholine transport via ABC system (periplasm), encoded by (WP_047187033.1 and WP_047187034.1 and WP_047187035.1 and WP_047190748.1) or (WP_047187033.1 and WP_047187034.1 and WP_047187035.1 and WP_047191144.1) or (WP_047187033.1 and WP_047187034.1 and WP_047187035.1 and WP_047191184.1) or (WP_047187033.1 and WP_047187034.1 and WP_047187035.1 and WP_047191397.1).
- ATP [cytosol] + H2O [cytosol] + Sn-Glycero-3-phosphoethanolamine [periplasm] => ADP [cytosol] + Sn-Glycero-3-phosphoethanolamine [cytosol] + H+ [cytosol] + Phosphate [cytosol]. Sn-glycerol-3-phosphoethanolamine transport via ABC system (periplasm), encoded by (WP_047187033.1 and WP_047187034.1 and WP_047187035.1 and WP_047190748.1) or (WP_047187033.1 and WP_047187034.1 and WP_047187035.1 and WP_047191144.1) or (WP_047187033.1 and WP_047187034.1 and WP_047187035.1 and WP_047191184.1) or (WP_047187033.1 and WP_047187034.1 and WP_047187035.1 and WP_047191397.1).
- ATP [cytosol] + H2O [cytosol] + Glycerophosphoglycerol [periplasm] => ADP [cytosol] + Glycerophosphoglycerol [cytosol] + H+ [cytosol] + Phosphate [cytosol]. Sn-glycerol-3-phosphoglycerol transport via ABC system (periplasm), encoded by (WP_047187033.1 and WP_047187034.1 and WP_047187035.1 and WP_047190748.1) or (WP_047187033.1 and WP_047187034.1 and WP_047187035.1 and WP_047191144.1) or (WP_047187033.1 and WP_047187034.1 and WP_047187035.1 and WP_047191184.1) or (WP_047187033.1 and WP_047187034.1 and WP_047187035.1 and WP_047191397.1).
- ATP [cytosol] + H2O [cytosol] + Sn-Glycero-3-phospho-1-inositol [periplasm] => ADP [cytosol] + Sn-Glycero-3-phospho-1-inositol [cytosol] + H+ [cytosol] + Phosphate [cytosol]. Sn-glycerol-3-phosphoethanolamine transport via ABC system (periplasm), encoded by (WP_047187033.1 and WP_047187034.1 and WP_047187035.1 and WP_047190748.1) or (WP_047187033.1 and WP_047187034.1 and WP_047187035.1 and WP_047191144.1) or (WP_047187033.1 and WP_047187034.1 and WP_047187035.1 and WP_047191184.1) or (WP_047187033.1 and WP_047187034.1 and WP_047187035.1 and WP_047191397.1).
- ATP [cytosol] + H2O [cytosol] + Glycerophosphoserine [periplasm] => ADP [cytosol] + Glycerophosphoserine [cytosol] + H+ [cytosol] + Phosphate [cytosol]. Sn-glycerol-3-phosphoserine transport via ABC system (periplasm), encoded by (WP_047187033.1 and WP_047187034.1 and WP_047187035.1 and WP_047190748.1) or (WP_047187033.1 and WP_047187034.1 and WP_047187035.1 and WP_047191144.1) or (WP_047187033.1 and WP_047187034.1 and WP_047187035.1 and WP_047191184.1) or (WP_047187033.1 and WP_047187034.1 and WP_047187035.1 and WP_047191397.1).
- ATP [cytosol] + H2O [cytosol] + D-Galactose [periplasm] => ADP [cytosol] + D-Galactose [cytosol] + H+ [cytosol] + Phosphate [cytosol]. D-galactose transport via ABC system (periplasm) (EC 3.6.3.17), encoded by (WP_047189792.1 and WP_047189926.1 and WP_047189927.1 and WP_084731258.1) or (WP_047189926.1 and WP_047189927.1 and WP_047192363.1 and WP_084731258.1).
- L-Galactonate [periplasm] + H+ [periplasm] => L-Galactonate [cytosol] + H+ [cytosol]. L-galactonate transport via proton symport (periplasm), encoded by WP_084731018.1.
- D-Galactose [periplasm] + H+ [periplasm] => D-Galactose [cytosol] + H+ [cytosol]. D-galactose transport in via proton symport (periplasm), encoded by WP_084730789.1.
- D-Galacturonate [periplasm] + H+ [periplasm] <=> D-Galacturonate [cytosol] + H+ [cytosol]. D-galacturonate transport via proton symport, reversible (periplasm), encoded by WP_047191777.1.
- ATP [cytosol] + H2O [cytosol] + D-Glucose [periplasm] => ADP [cytosol] + D-Glucose [cytosol] + H+ [cytosol] + Phosphate [cytosol]. D-glucose transport via ABC system (periplasm) (EC 3.6.3.17), encoded by WP_047192334.1 and WP_047192335.1 and WP_047192336.1 and WP_047192337.1.
- D-Glucose [periplasm] + H+ [periplasm] => D-Glucose [cytosol] + H+ [cytosol]. D-glucose transport in via proton symport (periplasm), encoded by WP_084730789.1.
- D-Glucuronate [periplasm] + H+ [periplasm] <=> D-Glucuronate [cytosol] + H+ [cytosol]. D-glucuronate transport via proton symport, reversible (periplasm), encoded by WP_047191777.1.
- ATP [cytosol] + H2O [cytosol] + L-Glutamine [periplasm] => ADP [cytosol] + L-Glutamine [cytosol] + H+ [cytosol] + Phosphate [cytosol]. L-glutamine transport via ABC system (periplasm) (EC 3.6.3.21), encoded by (WP_047191616.1 and WP_047192342.1) or (WP_047187506.1 and WP_047189764.1 and WP_047192341.1) or (WP_047189764.1 and WP_047189765.1 and WP_047192341.1) or (WP_047191616.1 and WP_047192341.1 and WP_047192688.1).
- ATP [cytosol] + H2O [cytosol] + L-Glutamate [periplasm] => ADP [cytosol] + L-Glutamate [cytosol] + H+ [cytosol] + Phosphate [cytosol]. L-glutamate transport via ABC system (periplasm) (EC 3.6.3.21), encoded by WP_047188453.1 and WP_047188454.1 and WP_047188455.1 and WP_047188456.1.
- L-Glutamate [periplasm] + H+ [periplasm] <=> L-Glutamate [cytosol] + H+ [cytosol]. L-glutamate transport via proton symport, reversible (periplasm), encoded by WP_084730932.1.
- ATP [cytosol] + H2O [cytosol] + Glycine betaine [periplasm] => ADP [cytosol] + Glycine betaine [cytosol] + H+ [cytosol] + Phosphate [cytosol]. Glycine betaine transport via ABC system (periplasm), encoded by (WP_047190136.1 and WP_047190137.1) or (WP_047190136.1 and WP_047190137.1 and WP_047190138.1 and WP_047190139.1).
- Glycine betaine [periplasm] + H+ [periplasm] => Glycine betaine [cytosol] + H+ [cytosol]. Glycine betaine transport via proton symport (periplasm), encoded by WP_047188412.1.
- ATP [cytosol] + H2O [cytosol] + Glycerol 2-phosphate [periplasm] => ADP [cytosol] + Glycerol 2-phosphate [cytosol] + H+ [cytosol] + Phosphate [cytosol]. Sn-Glycerol 2-phosphate transport via ABC system (periplasm), encoded by (WP_047187033.1 and WP_047187034.1 and WP_047187035.1 and WP_047190748.1) or (WP_047187033.1 and WP_047187034.1 and WP_047187035.1 and WP_047191184.1) or (WP_047187033.1 and WP_047187034.1 and WP_047187035.1 and WP_047191397.1).
- ATP [cytosol] + H2O [cytosol] + Glycerol 3-phosphate [periplasm] => ADP [cytosol] + Glycerol 3-phosphate [cytosol] + H+ [cytosol] + Phosphate [cytosol]. Sn-Glycerol 3-phosphate transport via ABC system (periplasm) (EC 3.6.3.20), encoded by (WP_047187033.1 and WP_047187034.1 and WP_047187035.1 and WP_047190748.1) or (WP_047187033.1 and WP_047187034.1 and WP_047187035.1 and WP_047191144.1) or (WP_047187033.1 and WP_047187034.1 and WP_047187035.1 and WP_047191184.1) or (WP_047187033.1 and WP_047187034.1 and WP_047187035.1 and WP_047191397.1).
- Glycerol [cytosol] <=> Glycerol [periplasm]. Glycerol transport via channel (periplasm), spontaneous (no gene).
- H2O [periplasm] <=> H2O [cytosol]. H2O transport via diffusion (periplasm), spontaneous (no gene).
- H2 [periplasm] <=> H2 [cytosol]. Hydrogen transport diffusion (periplasm), spontaneous (no gene).
- H+ [periplasm] + Hexanoate (n-C6:0) [periplasm] <=> H+ [cytosol] + Hexanoate (n-C6:0) [cytosol]. Hexanoate transport via proton symport, reversible (periplasm), no gene assigned.
- ATP [cytosol] + H2O [cytosol] + L-Histidine [periplasm] => ADP [cytosol] + H+ [cytosol] + L-Histidine [cytosol] + Phosphate [cytosol]. L-histidine transport via ABC system (periplasm) (EC 3.6.3.21), encoded by (WP_047191616.1 and WP_047192342.1) or (WP_047188091.1 and WP_047188827.1 and WP_047188829.1 and WP_047192711.1) or (WP_047188453.1 and WP_047188454.1 and WP_047188455.1 and WP_047188456.1).
- ATP [cytosol] + H2O [cytosol] + L-Isoleucine [periplasm] => ADP [cytosol] + H+ [cytosol] + L-Isoleucine [cytosol] + Phosphate [cytosol]. L-isoleucine transport via ABC system (periplasm), encoded by (WP_047188453.1 and WP_047188454.1 and WP_047188455.1 and WP_047188456.1) or (WP_047188808.1 and WP_047189083.1 and WP_047191229.1 and WP_047191230.1 and WP_047191231.1) or (WP_047189083.1 and WP_047191229.1 and WP_047191230.1 and WP_047191231.1 and WP_047191232.1) or (WP_047189083.1 and WP_047191229.1 and WP_047191230.1 and WP_047191231.1 and WP_047192488.1) or (WP_047189883.1 and WP_047189884.1 and WP_047189885.1 and WP_047189887.1 and WP_084731270.1) or (WP_047189885.1 and WP_047191229.1 and WP_047191231.1 and WP_047191232.1 and WP_084731512.1).
- ATP [cytosol] + H2O [cytosol] + Isethionic acid [periplasm] => ADP [cytosol] + H+ [cytosol] + Isethionic acid [cytosol] + Phosphate [cytosol]. Isethionate transport via ABC system (periplasm), encoded by (WP_047187310.1 and WP_047190511.1 and WP_084730803.1) or (WP_047188524.1 and WP_047190511.1 and WP_084730803.1) or (WP_047191018.1 and WP_047191019.1 and WP_047191020.1) or (WP_047192660.1 and WP_047192926.1 and WP_084731022.1).
- ATP [cytosol] + H2O [cytosol] + KDO(2)-lipid IV(A) [cytosol] => ADP [cytosol] + H+ [cytosol] + Phosphate [cytosol] + KDO(2)-lipid IV(A) [periplasm]. KDO(2)-lipid IV A transport via ABC system (periplasm), encoded by WP_047190192.1.
- Lactose [cytosol] + H+ [periplasm] => H+ [cytosol] + Lactose [periplasm]. Lactose transport via proton aniport (periplasm), encoded by WP_047187833.1.
- ATP [cytosol] + H2O [cytosol] + L-Cysteate [periplasm] => ADP [cytosol] + H+ [cytosol] + Phosphate [cytosol] + L-Cysteate [cytosol]. L-cysteate transport via ABC system (periplasm), encoded by WP_047191018.1 and WP_047191019.1 and WP_047191020.1.
- ATP [cytosol] + H2O [cytosol] + L-Leucine [periplasm] => ADP [cytosol] + H+ [cytosol] + L-Leucine [cytosol] + Phosphate [cytosol]. L-leucine transport via ABC system (periplasm), encoded by (WP_047188453.1 and WP_047188454.1 and WP_047188455.1 and WP_047188456.1) or (WP_047191229.1 and WP_047191230.1 and WP_047191231.1 and WP_047192488.1) or (WP_047187023.1 and WP_047191229.1 and WP_047191230.1 and WP_047191231.1 and WP_047192488.1) or (WP_047188808.1 and WP_047189083.1 and WP_047191229.1 and WP_047191230.1 and WP_047191231.1) or (WP_047188808.1 and WP_047191229.1 and WP_047191230.1 and WP_047191231.1 and WP_047191719.1) or (WP_047189083.1 and WP_047191229.1 and WP_047191230.1 and WP_047191231.1 and WP_047191232.1) or (WP_047189083.1 and WP_047191229.1 and WP_047191230.1 and WP_047191231.1 and WP_047192488.1) or (WP_047189883.1 and WP_047189884.1 and WP_047189885.1 and WP_047189887.1 and WP_084731270.1) or (WP_047189885.1 and WP_047191229.1 and WP_047191231.1 and WP_047191232.1 and WP_084731512.1) or (WP_047191229.1 and WP_047191230.1 and WP_047191231.1 and WP_047191719.1 and WP_047192488.1).
- 2 H+ [periplasm] + D-Malate [periplasm] => 2 H+ [cytosol] + D-Malate [cytosol]. D-Malate transport via proton symport (2 H) (periplasm), encoded by WP_047189980.1.
- 2 H+ [periplasm] + L-Malate [periplasm] => 2 H+ [cytosol] + L-Malate [cytosol]. Malate transport via proton symport (2 H) (periplasm), encoded by WP_047189980.1.
- Methanol [periplasm] <=> Methanol [cytosol]. Methanol reversible transport via diffusion (periplasm), spontaneous (no gene).
- ATP [cytosol] + H2O [cytosol] + L-Methionine [periplasm] => ADP [cytosol] + H+ [cytosol] + L-Methionine [cytosol] + Phosphate [cytosol]. L-methionine transport via ABC system (periplasm), encoded by (WP_047190668.1 and WP_047190669.1) or (WP_047190668.1 and WP_047190669.1 and WP_047192555.1) or (WP_047188453.1 and WP_047188454.1 and WP_047188455.1 and WP_047188456.1).
- ATP [cytosol] + H2O [cytosol] + Methanesulfonate [periplasm] => ADP [cytosol] + H+ [cytosol] + Methanesulfonate [cytosol] + Phosphate [cytosol]. Methanesulfonate transport via ABC system (periplasm), encoded by (WP_047187310.1 and WP_047190511.1 and WP_084730803.1) or (WP_047188524.1 and WP_047190511.1 and WP_084730803.1) or (WP_047191018.1 and WP_047191019.1 and WP_047191020.1) or (WP_047192660.1 and WP_047192926.1 and WP_084731022.1).
- Nickel [cytosol] + H+ [periplasm] + Potassium [periplasm] => H+ [cytosol] + Potassium [cytosol] + Nickel [periplasm]. Nickel transport out via antiport (periplasm), encoded by (WP_047190146.1 and WP_047191849.1 and WP_047192259.1 and WP_084730909.1) or (WP_047191849.1 and WP_047192259.1 and WP_084730845.1 and WP_084730909.1).